Menaquinone biosynthesis in Oryctes borbonicus

Class: Quinol/quinone metabolism. Proteins placed by automatic annotation (unreviewed entries).

Other members. Genes: AMK59_7484 (A0A0T6AU89)
